Pathway: Glycosphingolipid biosynthesis - lacto and neolacto series - Orcinus orca (killer whale)
KEGG pathway oor00601
Organism: Orcinus orca (killer whale) (Eukaryotes > Animals > Mammals > Artiodactyla)
The steps and any description are KEGG's general ones. This genome's genes are matched to them by orthology.
Class: Metabolism > Glycan biosynthesis and metabolism

[Glycosphingolipid biosynthesis, lacto-series, LacCer => Lc4Cer (module M00070, complete in this genome)]
1) Lactosylceramide => Lc3Cer. UDP-N-acetyl-D-glucosamine + Lactosylceramide <=> UDP + Lc3Cer (R05971, EC 2.4.1.206). Catalysed by beta-1,3-N-acetylglucosaminyltransferase 5: B3GNT5 (101288601).
2) Lc3Cer => Lc4Cer. UDP-D-galactose + Lc3Cer <=> UDP + Lc4Cer (R06006, EC 2.4.1.86). Catalysed by beta-1,3-galactosyltransferase 5: B3GALT5 (125960259); beta-1,3-galactosyltransferase 1: B3GALT1 (101281564); beta-1,3-galactosyltransferase 2: B3GALT2 (101286633).

[Further reactions]
  Lc3Cer => Paragloboside. UDP-D-galactose + Lc3Cer <=> UDP + Paragloboside (R05977, EC 2.4.1.275, 2.4.1.-). Catalysed by beta-1,4-galactosyltransferase 1: B4GALT1 (101285364); beta-1,4-galactosyltransferase 2: B4GALT2 (101285582); beta-1,4-galactosyltransferase 3: B4GALT3 (101278293); beta-1,4-galactosyltransferase 4: B4GALT4 (101278923).
  Lc4Cer => 3'-isoLM1. CMP-N-acetylneuraminate + Lc4Cer <=> CMP + 3'-isoLM1 (R06153, EC 2.4.3.6). Catalysed by N-acetyllactosaminide alpha-2,3-sialyltransferase (sialyltransferase 6): ST3GAL3 (101287105).
  3'-isoLM1 => Fuc-3'-isoLM1. GDP-L-fucose + 3'-isoLM1 <=> GDP + Fuc-3'-isoLM1 (R06165, EC 2.4.1.65). Catalysed by galactoside 3(4)-fucosyltransferase 3: 101276278.
  Lc4Cer => Fuc-Lc4Cer. GDP-L-fucose + Lc4Cer <=> GDP + Fuc-Lc4Cer (R06155, EC 2.4.1.65). Catalysed by galactoside 3(4)-fucosyltransferase 3: 101276278.
  Lc4Cer => IV2Fuc-Lc4Cer. GDP-L-fucose + Lc4Cer <=> GDP + IV2Fuc-Lc4Cer (R06156, EC 2.4.1.69). Catalysed by galactoside 2-L-fucosyltransferase 1/2: FUT2 (101289561).
  IV2Fuc-Lc4Cer => IV2Fuc,III4Fuc-Lc4Cer. GDP-L-fucose + IV2Fuc-Lc4Cer <=> GDP + IV2Fuc,III4Fuc-Lc4Cer (R06163, EC 2.4.1.65). Catalysed by galactoside 3(4)-fucosyltransferase 3: 101276278.
  Type IA glycolipid => ALeb glycolipid. GDP-L-fucose + Type IA glycolipid <=> GDP + ALeb glycolipid (R06162, EC 2.4.1.65). Catalysed by galactoside 3(4)-fucosyltransferase 3: 101276278.
  Type IB glycolipid => BLeb glycolipid. GDP-L-fucose + Type IB glycolipid <=> GDP + BLeb glycolipid (R06164, EC 2.4.1.65). Catalysed by galactoside 3(4)-fucosyltransferase 3: 101276278.
  Lc4Cer => (Gal)3 (Glc)1 (GlcNAc)1 (Cer)1. UDP-D-galactose + Lc4Cer <=> UDP + G00038 (R06169, EC 2.4.1.87). Catalysed by N-acetyllactosaminide 3-alpha-galactosyltransferase: GGTA1 (101277096).
  (Gal)3 (Glc)1 (GlcNAc)1 (Cer)1 => Type IB glycolipid. GDP-L-fucose + G00038 <=> GDP + Type IB glycolipid (R06170, EC 2.4.1.69). Catalysed by galactoside 2-L-fucosyltransferase 1/2: FUT2.
  Paragloboside => nLc5Cer. UDP-N-acetyl-D-glucosamine + Paragloboside <=> UDP + nLc5Cer (R05975, EC 2.4.1.149). Catalysed by N-acetyllactosaminide beta-1,3-N-acetylglucosaminyltransferase: B3GNT2 (101290494); beta-1,3-N-acetylglucosaminyltransferase 3: B3GNT3 (101282171); beta-1,3-N-acetylglucosaminyltransferase 4: B3GNT4 (101277117).
  nLc5Cer => nLc6Cer. UDP-D-galactose + nLc5Cer <=> UDP + nLc6Cer (R06033, EC 2.4.1.-). Catalysed by beta-1,4-galactosyltransferase 1: B4GALT1; beta-1,4-galactosyltransferase 3: B4GALT3; beta-1,4-galactosyltransferase 4: B4GALT4.
  nLc6Cer => nLc7Cer. UDP-N-acetyl-D-glucosamine + nLc6Cer <=> UDP + nLc7Cer (R05974, EC 2.4.1.149). Catalysed by N-acetyllactosaminide beta-1,3-N-acetylglucosaminyltransferase: B3GNT2; beta-1,3-N-acetylglucosaminyltransferase 3: B3GNT3.
  nLc6Cer => VI2Fuc-nLc6. GDP-L-fucose + nLc6Cer <=> GDP + VI2Fuc-nLc6 (R06035, EC 2.4.1.69). Catalysed by galactoside 2-L-fucosyltransferase 1/2: FUT2.
  VI2Fuc-nLc6 => (Gal)3 (Glc)1 (GlcNAc)2 (LFuc)2 (Cer)1. GDP-L-fucose + VI2Fuc-nLc6 <=> GDP + G00081 (R06076, EC 2.4.1.152, 2.4.1.65). Catalysed by galactoside 3(4)-fucosyltransferase 3: 101276278; 4-galactosyl-N-acetylglucosaminide 3-alpha-L-fucosyltransferase: FUT9 (101282525); galactoside alpha-1,3-fucosyltransferase 4: FUT4 (101272321).
  (Gal)3 (Glc)1 (GlcNAc)2 (LFuc)2 (Cer)1 => Trifucosyl Lewis y. GDP-L-fucose + G00081 <=> GDP + Trifucosyl Lewis y (R06227, EC 2.4.1.152, 2.4.1.65, 2.4.1.-). Catalysed by galactoside 3(4)-fucosyltransferase 3: 101276278; 4-galactosyl-N-acetylglucosaminide 3-alpha-L-fucosyltransferase: FUT9; galactoside alpha-1,3-fucosyltransferase 4: FUT4.
  nLc6Cer => VI3NeuAc-nLc6Cer. CMP-N-acetylneuraminate + nLc6Cer <=> CMP + VI3NeuAc-nLc6Cer (R06037, EC 2.4.3.6). Catalysed by N-acetyllactosaminide alpha-2,3-sialyltransferase (sialyltransferase 10): ST3GAL6 (101286804).
  nLc6Cer => V3Fuc-nLc6Cer. GDP-L-fucose + nLc6Cer <=> GDP + V3Fuc-nLc6Cer (R06038, EC 2.4.1.152, 2.4.1.65, 2.4.1.-). Catalysed by galactoside 3(4)-fucosyltransferase 3: 101276278; 4-galactosyl-N-acetylglucosaminide 3-alpha-L-fucosyltransferase: FUT9; galactoside alpha-1,3-fucosyltransferase 4: FUT4.
  V3Fuc-nLc6Cer => V3Fuc,III3Fuc-nLc6Cer. GDP-L-fucose + V3Fuc-nLc6Cer <=> GDP + V3Fuc,III3Fuc-nLc6Cer (R06221, EC 2.4.1.152, 2.4.1.65, 2.4.1.-). Catalysed by galactoside 3(4)-fucosyltransferase 3: 101276278; 4-galactosyl-N-acetylglucosaminide 3-alpha-L-fucosyltransferase: FUT9; galactoside alpha-1,3-fucosyltransferase 4: FUT4.
  nLc6Cer => (Gal)3 (Glc)1 (GlcNAc)3 (Cer)1. UDP-N-acetyl-D-glucosamine + nLc6Cer <=> UDP + G00077 (R06189, EC 2.4.1.150). Catalysed by N-acetyllactosaminide beta-1,6-N-acetylglucosaminyltransferase: GCNT2 (101282851).
  nLc6Cer => III3Fuc-nLc6Cer. GDP-L-fucose + nLc6Cer <=> GDP + III3Fuc-nLc6Cer (R06230, EC 2.4.1.152, 2.4.1.65, 2.4.1.-). Catalysed by galactoside 3(4)-fucosyltransferase 3: 101276278; 4-galactosyl-N-acetylglucosaminide 3-alpha-L-fucosyltransferase: FUT9; galactoside alpha-1,3-fucosyltransferase 4: FUT4.
  Paragloboside => IV3Gala-nLc4-Cer. UDP-D-galactose + Paragloboside <=> UDP + IV3Gala-nLc4-Cer (R05978, EC 2.4.1.87). Catalysed by N-acetyllactosaminide 3-alpha-galactosyltransferase: GGTA1.
  IV3Gala-nLc4-Cer => Type II B antigen. GDP-L-fucose + IV3Gala-nLc4-Cer <=> GDP + Type II B antigen (R06027, EC 2.4.1.-). Catalysed by galactoside 2-L-fucosyltransferase 1/2: FUT2.
  Type II B antigen => III3,IV2Fuca,IV3Gala-nLc4-Cer. Type II B antigen + GDP-L-fucose <=> III3,IV2Fuca,IV3Gala-nLc4-Cer + GDP (R13174, EC 2.4.1.65). Catalysed by galactoside 3(4)-fucosyltransferase 3: 101276278.
  Paragloboside => IV2Fuc-nLc4Cer. GDP-L-fucose + Paragloboside <=> GDP + IV2Fuc-nLc4Cer (R06024, EC 2.4.1.69). Catalysed by galactoside 2-L-fucosyltransferase 1/2: FUT2.
  IV2Fuc-nLc4Cer => III3,IV2Fuc-nLc4Cer. GDP-L-fucose + IV2Fuc-nLc4Cer <=> GDP + III3,IV2Fuc-nLc4Cer (R06095, EC 2.4.1.152, 2.4.1.65, 2.4.1.-). Catalysed by galactoside 3(4)-fucosyltransferase 3: 101276278; 4-galactosyl-N-acetylglucosaminide 3-alpha-L-fucosyltransferase: FUT9; galactoside alpha-1,3-fucosyltransferase 4: FUT4.
  Type II A antigen => III3,IV2Fuca,IV3GalNAca-nLc4-Cer. Type II A antigen + GDP-L-fucose <=> III3,IV2Fuca,IV3GalNAca-nLc4-Cer + GDP (R13173, EC 2.4.1.65). Catalysed by galactoside 3(4)-fucosyltransferase 3: 101276278.
  Paragloboside => III3Fuc-nLc4Cer. GDP-L-fucose + Paragloboside <=> GDP + III3Fuc-nLc4Cer (R06025, EC 2.4.1.152, 2.4.1.65, 2.4.1.-). Catalysed by galactoside 3(4)-fucosyltransferase 3: 101276278; 4-galactosyl-N-acetylglucosaminide 3-alpha-L-fucosyltransferase: FUT9; galactoside alpha-1,3-fucosyltransferase 4: FUT4.
  Paragloboside => Sialyl-3-paragloboside. CMP-N-acetylneuraminate + Paragloboside <=> CMP + Sialyl-3-paragloboside (R06026, EC 2.4.3.6). Catalysed by N-acetyllactosaminide alpha-2,3-sialyltransferase (sialyltransferase 10): ST3GAL6.
  Sialyl-3-paragloboside => 3',8'-LD1. CMP-N-acetylneuraminate + Sialyl-3-paragloboside <=> CMP + 3',8'-LD1 (R06032, EC 2.4.3.8). Catalysed by alpha-N-acetylneuraminate alpha-2,8-sialyltransferase (sialyltransferase 8A): ST8SIA1 (101285691).
  Sialyl-3-paragloboside => IV3NeuAc,III3Fuc-nLc4Cer. GDP-L-fucose + Sialyl-3-paragloboside <=> GDP + IV3NeuAc,III3Fuc-nLc4Cer (R06075, EC 2.4.1.65, 2.4.1.-). Catalysed by galactoside 3(4)-fucosyltransferase 3: 101276278; galactoside alpha-1,3-fucosyltransferase 4: FUT4; galactoside alpha-1,3-fucosyltransferase 7: FUT7 (101275907).
  Sialyl-3-paragloboside => IV4GalNAcb-SPG ganglioside. Sialyl-3-paragloboside + UDP-N-acetyl-D-galactosamine <=> IV4GalNAcb-SPG ganglioside + UDP (R13169, EC 2.4.1.165). Catalysed by beta-1,4-N-acetylgalactosaminyltransferase 2: B4GALNT2 (101285231).
  Paragloboside => IV4Gala-nLc4-Cer. UDP-D-galactose + Paragloboside <=> UDP + IV4Gala-nLc4-Cer (R11375, EC 2.4.1.228). Catalysed by lactosylceramide 4-alpha-galactosyltransferase: A4GALT (101275372).
  Paragloboside => PX2. UDP-N-acetyl-D-galactosamine + Paragloboside <=> UDP + PX2 (R11378, EC 2.4.1.79). Catalysed by galactosylgalactosylglucosylceramide beta-D-acetylgalactosaminyltransferase: B3GALNT1 (101281290).
  Gal-TypeIIA glycolipid => Type IIIH glycolipid. GDP-L-fucose + Gal-TypeIIA glycolipid <=> GDP + Type IIIH glycolipid (R06031, EC 2.4.1.69). Catalysed by galactoside 2-L-fucosyltransferase 1/2: FUT2.
  nLc8Cer => (Gal)4 (Glc)1 (GlcNAc)3 (LFuc)1 (Cer)1. GDP-L-fucose + nLc8Cer <=> GDP + G00084 (R06039, EC 2.4.1.152, 2.4.1.65, 2.4.1.-). Catalysed by galactoside 3(4)-fucosyltransferase 3: 101276278; 4-galactosyl-N-acetylglucosaminide 3-alpha-L-fucosyltransferase: FUT9; galactoside alpha-1,3-fucosyltransferase 4: FUT4.
  (Gal)4 (Glc)1 (GlcNAc)3 (LFuc)1 (Cer)1 => (Gal)4 (Glc)1 (GlcNAc)3 (LFuc)2 (Cer)1. GDP-L-fucose + G00084 <=> GDP + G00085 (R06222, EC 2.4.1.152, 2.4.1.65, 2.4.1.-). Catalysed by galactoside 3(4)-fucosyltransferase 3: 101276278; 4-galactosyl-N-acetylglucosaminide 3-alpha-L-fucosyltransferase: FUT9; galactoside alpha-1,3-fucosyltransferase 4: FUT4.
  (Gal)4 (Glc)1 (GlcNAc)3 (LFuc)2 (Cer)1 => (Gal)4 (Glc)1 (GlcNAc)3 (LFuc)3 (Cer)1. GDP-L-fucose + G00085 <=> GDP + G00086 (R06224, EC 2.4.1.152, 2.4.1.65, 2.4.1.-). Catalysed by galactoside 3(4)-fucosyltransferase 3: 101276278; 4-galactosyl-N-acetylglucosaminide 3-alpha-L-fucosyltransferase: FUT9; galactoside alpha-1,3-fucosyltransferase 4: FUT4.
  (Gal)4 (GalNAc)1 (Glc)1 (GlcNAc)2 (LFuc)1 (Cer)1 => (Gal)4 (GalNAc)1 (Glc)1 (GlcNAc)2 (LFuc)2 (Cer)1. GDP-L-fucose + G00073 <=> GDP + G00074 (R06041, EC 2.4.1.69). Catalysed by galactoside 2-L-fucosyltransferase 1/2: FUT2.
  GDP-L-fucose + iso-nLc8Cer <=> GDP + Monofucosyllactoisooctaosylceramide (R06085, EC 2.4.1.69). Catalysed by galactoside 2-L-fucosyltransferase 1/2: FUT2.
  GDP-L-fucose + Monofucosyllactoisooctaosylceramide <=> GDP + G00079 (R06086, EC 2.4.1.69). Catalysed by galactoside 2-L-fucosyltransferase 1/2: FUT2.
  GDP-L-fucose + iso-nLc8Cer <=> GDP + Monofucosyllactoisooctaosylceramide (R06089, EC 2.4.1.69). Catalysed by galactoside 2-L-fucosyltransferase 1/2: FUT2.
  GDP-L-fucose + Monofucosyllactoisooctaosylceramide <=> GDP + G00079 (R06090, EC 2.4.1.69). Catalysed by galactoside 2-L-fucosyltransferase 1/2: FUT2.

[Compounds on the reference map, across all species]
Lc3Cer; Lc4Cer; (Gal)3 (Glc)1 (GlcNAc)1 (Cer)1; Type IB glycolipid; BLeb glycolipid; Type IA glycolipid; ALeb glycolipid; IV2Fuc-Lc4Cer; IV2Fuc,III4Fuc-Lc4Cer; Fuc-Lc4Cer; 3'-isoLM1; Fuc-3'-isoLM1; Paragloboside; IV3Gala-nLc4-Cer; Type II B antigen; Type II A antigen; IV2Fuc-nLc4Cer; III3,IV2Fuc-nLc4Cer; Gal-TypeIIA glycolipid; Type IIIH glycolipid; Type IIIA glycolipid; III3Fuc-nLc4Cer; Sialyl-6-paragloboside; Sialyl-3-paragloboside; IV3NeuAc,III3Fuc-nLc4Cer; 3',8'-LD1; nLc5Cer; nLc6Cer; nLc7Cer; nLc8Cer; VI2Fuc-nLc6; (Gal)3 (GalNAc)1 (Glc)1 (GlcNAc)2 (LFuc)1 (Cer)1; (Gal)4 (GalNAc)1 (Glc)1 (GlcNAc)2 (LFuc)1 (Cer)1; (Gal)4 (GalNAc)1 (Glc)1 (GlcNAc)2 (LFuc)2 (Cer)1; Type IIIAb; III3Fuc-nLc6Cer; (Gal)3 (Glc)1 (GlcNAc)3 (Cer)1; iso-nLc8Cer; (Gal)4 (Glc)1 (GlcNAc)3 (LFuc)2 (Cer)1; (Gal)6 (Glc)1 (GlcNAc)3 (LFuc)2 (Cer)1; (Gal)3 (Glc)1 (GlcNAc)2 (LFuc)2 (Cer)1; Trifucosyl Lewis y; (Gal)4 (Glc)1 (GlcNAc)2 (LFuc)1 (Cer)1; (Gal)4 (Glc)1 (GlcNAc)3 (LFuc)1 (Cer)1; (Gal)4 (Glc)1 (GlcNAc)3 (LFuc)2 (Cer)1; (Gal)4 (Glc)1 (GlcNAc)3 (LFuc)3 (Cer)1; VI6NeuAc-nLc6Cer; VI3NeuAc-nLc6Cer; V3Fuc-nLc6Cer; V3Fuc,III3Fuc-nLc6Cer; (Gal)3 (Glc)1 (GlcNAc)2 (LFuc)1 (Neu5Ac)1 (Cer)1; Lactosylceramide; IV4Gala-nLc4-Cer; III3,IV2Fuca,IV3GalNAca-nLc4-Cer; IV4GalNAcb-SPG ganglioside; PX2; III3,IV2Fuca,IV3Gala-nLc4-Cer

[Modules complete in this genome]
  Glycosphingolipid biosynthesis, lacto-series, LacCer => Lc4Cer (M00070)
  Glycosphingolipid biosynthesis, neolacto-series, LacCer => nLc4Cer (M00071)

[Related pathways]
  Sphingolipid metabolism
